# DNA replication - Priestia flexa
KEGG pathway bfx03030
Organism: Priestia flexa (Prokaryotes > Bacteria > Bacilli > Priestia)
Derived from the reference map by orthology, which does not show that the pathway is active here.
Class: Genetic Information Processing > Replication and repair

A complex network of interacting proteins and enzymes is required for DNA replication. Generally, DNA replication follows a multistep enzymatic pathway. At the DNA replication fork, a DNA helicase (DnaB or MCM complex) precedes the DNA synthetic machinery and unwinds the duplex parental DNA in cooperation with the SSB or RPA. On the leading strand, replication occurs continuously in a 5 to 3 direction, whereas on the lagging strand, DNA replication occurs discontinuously by synthesis and joining of short Okazaki fragments. In prokaryotes, the leading strand replication apparatus consists of a DNA polymerase (pol III core), a sliding clamp (beta), and a clamp loader (gamma delta complex). The DNA primase (DnaG) is needed to form RNA primers. Normally, during replication of the lagging-strand DNA template, an RNA primer is removed either by an RNase H or by the 5 to 3 exonuclease activity of DNA pol I, and the DNA ligase joins the Okazaki fragments. In eukaryotes, three DNA polymerases (alpha, delta, and epsilon) have been identified. DNA primase forms a permanent complex with DNA polymerase alpha. PCNA and RFC function as a clamp and a clamp loader. FEN 1 and RNase H1 remove the RNA from the Okazaki fragments and DNA ligase I joins the DNA.

Genes:
  BC359_00735: DNA polymerase III subunit delta' [K02341; EC 2.7.7.7]
  BC359_00865: DNA polymerase III subunit gamma/tau [K02343; EC 2.7.7.7]
  BC359_00980: DNA polymerase III subunit beta [K02338; EC 2.7.7.7]
  BC359_01070: single-stranded DNA-binding protein [K03111]
  BC359_01095: replicative DNA helicase [K02314; EC 5.6.2.3]
  BC359_02060: single-stranded DNA-binding protein [K03111]
  BC359_03840: DNA polymerase III subunit alpha [K02337; EC 2.7.7.7]
  BC359_03915: DNA polymerase I [K02335; EC 2.7.7.7]
  BC359_04035: ribonuclease HIII [K03471; EC 3.1.26.4]
  BC359_04835: DNA polymerase III subunit delta [K02340; EC 2.7.7.7]
  BC359_04985: DNA primase [K02316; EC 2.7.7.101]
  BC359_06710: ribonuclease HII [K03470; EC 3.1.26.4]
  BC359_11445: DNA polymerase III subunit epsilon [K02342; EC 2.7.7.7]
  BC359_13720: hypothetical protein [K03469; EC 3.1.26.4]
  rnhA (BC359_13725): ribonuclease HI [K03469; EC 3.1.26.4]
  BC359_17505: replicative DNA helicase [K02314; EC 5.6.2.3]
  ligA (BC359_19550): DNA ligase (NAD(+)) LigA [K01972; EC 6.5.1.2]
